# Propanoate metabolism - Pseudomonas bambusae
KEGG pathway pbab00640
Organism: Pseudomonas bambusae (Prokaryotes > Bacteria > other Gammaproteobacteria > Pseudomonas)
The steps and any description are KEGG's general ones. This genome's genes are matched to them by orthology.
Only part of this genome's gene assignments is listed here.
Class: Metabolism > Carbohydrate metabolism

Methylcitrate cycle (module M00982, complete in this genome)
Step 1: Oxaloacetate + Propanoyl-CoA <=> 2-Methylcitrate. 2-Methylcitrate + CoA <=> Propanoyl-CoA + Oxaloacetate + H2O (R00931, EC 2.3.3.5). Catalysed by 2-methylcitrate synthase: prpC (AAEO81_14415).
Step 2: 2-Methylcitrate => 2-Methyl-trans-aconitate. 2-Methylcitrate <=> 2-Methyl-trans-aconitate + H2O (R11263, EC 4.2.1.117). Catalysed by 2-methylcitrate dehydratase (2-methyl-trans-aconitate forming): acnD (AAEO81_14420).
Step 3: 2-Methyl-trans-aconitate <=> (Z)-But-2-ene-1,2,3-tricarboxylate (R11264, EC 5.3.3.-). Catalysed by 2-methylaconitate isomerase: prpF (AAEO81_14425).
Step 4: (Z)-But-2-ene-1,2,3-tricarboxylate <=> (2S,3R)-3-Hydroxybutane-1,2,3-tricarboxylate. (2S,3R)-3-Hydroxybutane-1,2,3-tricarboxylate <=> (Z)-But-2-ene-1,2,3-tricarboxylate + H2O (R04425, EC 4.2.1.99). Catalysed by aconitate hydratase 2 / 2-methylisocitrate dehydratase: acnB (AAEO81_23000); aconitate hydratase A / 2-methylisocitrate dehydratase: acnA (AAEO81_21050).
Step 5: (2S,3R)-3-Hydroxybutane-1,2,3-tricarboxylate <=> Succinate. (2S,3R)-3-Hydroxybutane-1,2,3-tricarboxylate <=> Pyruvate + Succinate (R00409, EC 4.1.3.30). Catalysed by isocitrate/methylisocitrate lyase: aceA (AAEO81_10545); methylisocitrate lyase: prpB (AAEO81_14410).
Step 6: Succinate => Fumarate. Quinone + Succinate <=> Hydroquinone + Fumarate (R02164, EC 1.3.5.1). Catalysed by succinate dehydrogenase flavoprotein subunit: sdhA (AAEO81_20495); succinate dehydrogenase membrane anchor subunit: sdhD (AAEO81_20500).
Step 7: Fumarate => (S)-Malate. (S)-Malate <=> Fumarate + H2O (R01082, EC 4.2.1.2). Catalysed by fumarate hydratase, class II: AAEO81_20040.
Step 8: (S)-Malate => Oxaloacetate. Reaction R00342 or R00361.

Further reactions
Propenoyl-CoA <=> 3-Hydroxypropionyl-CoA. 3-Hydroxypropionyl-CoA <=> Propenoyl-CoA + H2O (R03045, EC 4.2.1.17). Catalysed by 3-hydroxyacyl-CoA dehydrogenase / enoyl-CoA hydratase / 3-hydroxybutyryl-CoA epimerase: AAEO81_11420; 3-hydroxyacyl-CoA dehydrogenase / enoyl-CoA hydratase / 3-hydroxybutyryl-CoA epimerase / enoyl-CoA isomerase: fadB (AAEO81_19990).
Propanoyl-CoA <=> Propionyladenylate. Propionyladenylate + CoA <=> AMP + Propanoyl-CoA (R00926, EC 6.2.1.1). Catalysed by acetyl-CoA synthetase: acs (AAEO81_04590), acs (AAEO81_23370).
Propionyladenylate <=> Propanoate. ATP + Propanoate <=> Diphosphate + Propionyladenylate (R01354, EC 6.2.1.1). Catalysed by acetyl-CoA synthetase: acs.
Propanoyl phosphate <=> Propanoyl-CoA. Propanoyl-CoA + Orthophosphate <=> Propanoyl phosphate + CoA (R00921, EC 2.3.1.8). Catalysed by phosphate acetyltransferase: pta (AAEO81_05260).
Thiamin diphosphate + 2-Oxobutanoate => 2-(alpha-Hydroxypropyl)thiamine diphosphate. 2-Oxobutanoate + Thiamin diphosphate <=> 2-(alpha-Hydroxypropyl)thiamine diphosphate + CO2 (R10996, EC 1.2.4.4). Catalysed by 2-oxoisovalerate dehydrogenase E1 component subunit alpha: pdhA (AAEO81_05410); 2-oxoisovalerate dehydrogenase E1 component subunit beta: AAEO81_05415.
2-(alpha-Hydroxypropyl)thiamine diphosphate + Enzyme N6-(lipoyl)lysine <=> Enzyme N6-(S-propyldihydrolipoyl)lysine + Thiamin diphosphate (R10997, EC 1.2.4.4). Catalysed by 2-oxoisovalerate dehydrogenase E1 component subunit alpha: pdhA; 2-oxoisovalerate dehydrogenase E1 component subunit beta: AAEO81_05415.
Enzyme N6-(S-propyldihydrolipoyl)lysine => Enzyme N6-(dihydrolipoyl)lysine + Propanoyl-CoA. Propanoyl-CoA + Enzyme N6-(dihydrolipoyl)lysine <=> CoA + Enzyme N6-(S-propyldihydrolipoyl)lysine (R10998, EC 2.3.1.168). Catalysed by 2-oxoisovalerate dehydrogenase E2 component (dihydrolipoyl transacylase): AAEO81_05420.
Enzyme N6-(dihydrolipoyl)lysine => Enzyme N6-(lipoyl)lysine. Enzyme N6-(dihydrolipoyl)lysine + NAD+ <=> Enzyme N6-(lipoyl)lysine + NADH + H+ (R07618, EC 1.8.1.4). Catalysed by dihydrolipoyl dehydrogenase: lpdA (AAEO81_00605), lpdA (AAEO81_20095), lpdA (AAEO81_20475).
beta-Alanine <=> 3-Oxopropanoate. beta-Alanine + 2-Oxoglutarate <=> 3-Oxopropanoate + L-Glutamate (R00908, EC 2.6.1.19). Catalysed by 4-aminobutyrate aminotransferase / (S)-3-amino-2-methylpropionate transaminase / 5-aminovalerate transaminase: AAEO81_24410, gabT (AAEO81_30060).
Acetyl-CoA => Malonyl-CoA. ATP + Acetyl-CoA + HCO3- <=> ADP + Orthophosphate + Malonyl-CoA (R00742, EC 6.4.1.2). Catalysed by acetyl-CoA carboxylase, biotin carboxylase subunit: accC (AAEO81_27420); acetyl-CoA carboxylase carboxyl transferase subunit beta: accD (AAEO81_10015); acetyl-CoA carboxylase biotin carboxyl carrier protein: accB (AAEO81_27415).
Succinate <=> Succinyl-CoA. ATP + Succinate + CoA <=> ADP + Orthophosphate + Succinyl-CoA (R00405, EC 6.2.1.5). Catalysed by succinyl-CoA synthetase alpha subunit: sucD (AAEO81_20465); succinyl-CoA synthetase beta subunit: sucC (AAEO81_20470).

Modules complete in this genome
Methylcitrate cycle (M00982)
